# Peroxisome - Cellulomonas iranensis
KEGG pathway cira04146
Organism: Cellulomonas iranensis (Prokaryotes > Bacteria > Actinomycetota > Cellulomonas)
The steps and any description are KEGG's general ones. This genome's genes are matched to them by orthology.
Class: Cellular Processes > Transport and catabolism

## Genes
* LFM56_03410: acyl-CoA dehydrogenase family protein [K00232; EC 1.3.3.6]
* LFM56_07625: AMP-binding protein [K01897; EC 6.2.1.3]
* LFM56_11155: AMP-dependent synthetase/ligase [K01897; EC 6.2.1.3]
* LFM56_12275: AMP-binding protein [K01897; EC 6.2.1.3]
* nudC (LFM56_05655): NAD(+) diphosphatase [K03426; EC 3.6.1.22]
* LFM56_05380: NADP-dependent isocitrate dehydrogenase [K00031; EC 1.1.1.42]
* LFM56_10205: catalase [K03781; EC 1.11.1.6]
* LFM56_07580: superoxide dismutase [K04564; EC 1.15.1.1]
